L-tryptophan biosynthesis in Plasmodium vivax Sal-1

Class: Amino-acid biosynthesis. Proteins placed by automatic annotation (unreviewed entries).

Sub-pathway: L-tryptophan from chorismate
Step 4 of 5: indole-3-glycerol-phosphate synthase (EC 4.1.1.48). Genes: PVX_115140 (A5K2P2)
  1-(2-carboxyphenylamino)-1-deoxy-D-ribulose 5-phosphate + H(+) = (1S,2R)-1-C-(indol-3-yl)glycerol 3-phosphate + CO2 + H2O [RHEA:23476]
